Peptidoglycan biosynthesis in Pseudooceanicola algae

Class: Cell wall biogenesis. Proteins placed by automatic annotation (unreviewed entries).

Member: D-alanine--D-alanine ligase (EC 6.3.2.4). Genes: ddlB (PSAL_004400, A0A418SFN3)
  2 D-alanine + ATP = D-alanyl-D-alanine + ADP + phosphate + H(+) [RHEA:11224]
Member: UDP-N-acetylmuramate dehydrogenase (EC 1.3.1.98). Genes: murB (PSAL_004390, A0A418SFA8)
  UDP-N-acetyl-alpha-D-muramate + NADP(+) = UDP-N-acetyl-3-O-(1-carboxyvinyl)-alpha-D-glucosamine + NADPH + H(+) [RHEA:12248]
Member: glutamate racemase (EC 5.1.1.3). Genes: murI (PSAL_010860, A0A418SFJ1)
  L-glutamate = D-glutamate [RHEA:12813]
Member: UDP-N-acetylmuramoyl-L-alanine--D-glutamate ligase (EC 6.3.2.9). Genes: murD (PSAL_004310, A0A418SFB7)
  UDP-N-acetyl-alpha-D-muramoyl-L-alanine + D-glutamate + ATP = UDP-N-acetyl-alpha-D-muramoyl-L-alanyl-D-glutamate + ADP + phosphate + H(+) [RHEA:16429]
Member: UDP-N-acetylglucosamine 1-carboxyvinyltransferase (EC 2.5.1.7). Genes: murA (PSAL_015580, A0A418SGZ4)
  phosphoenolpyruvate + UDP-N-acetyl-alpha-D-glucosamine = UDP-N-acetyl-3-O-(1-carboxyvinyl)-alpha-D-glucosamine + phosphate [RHEA:18681]
Member: UDP-N-acetylmuramate--L-alanine ligase (EC 6.3.2.8). Genes: murC (PSAL_004360, A0A418SFC2)
  UDP-N-acetyl-alpha-D-muramate + L-alanine + ATP = UDP-N-acetyl-alpha-D-muramoyl-L-alanine + ADP + phosphate + H(+) [RHEA:23372]
Member: UDP-N-acetylmuramoyl-L-alanyl-D-glutamate--2,6-diaminopimelate ligase (EC 6.3.2.13). Genes: murE (PSAL_004280, A0A418SFB9)
  UDP-N-acetyl-alpha-D-muramoyl-L-alanyl-D-glutamate + meso-2,6-diaminopimelate + ATP = UDP-N-acetyl-alpha-D-muramoyl-L-alanyl-gamma-D-glutamyl-meso-2,6-diaminopimelate + ADP + phosphate + H(+) [RHEA:23676]
Member: peptidoglycan glycosyltransferase (EC 2.4.99.28). Genes: mtgA_1 (PSAL_025090, A0A418SAV5), mtgA_2 (PSAL_028050, A0A418SFR7), pbpG (PSAL_030670, A0A418SGK5), mrcA (PSAL_016500, A0A418SH90), mrdB (PSAL_031810, A0A418SJI8)
  [GlcNAc-(1->4)-Mur2Ac(oyl-L-Ala-gamma-D-Glu-L-Lys-D-Ala-D-Ala)](n)-di-trans,octa-cis-undecaprenyl diphosphate + beta-D-GlcNAc-(1->4)-Mur2Ac(oyl-L-Ala-gamma-D-Glu-L-Lys-D-Ala-D-Ala)-di-trans,octa-cis-undecaprenyl diphosphate = [GlcNAc-(1->4)-Mur2Ac(oyl-L-Ala-gamma-D-Glu-L-Lys-D-Ala-D-Ala)](n+1)-di-trans,octa-cis-undecaprenyl diphosphate + di-trans,octa-cis-undecaprenyl diphosphate + H(+) [RHEA:23708]
Member: UDP-N-acetylmuramoyl-tripeptide--D-alanyl-D-alanine ligase (EC 6.3.2.10). Genes: murF (PSAL_004290, A0A418SFC0)
  D-alanyl-D-alanine + UDP-N-acetyl-alpha-D-muramoyl-L-alanyl-gamma-D-glutamyl-meso-2,6-diaminopimelate + ATP = UDP-N-acetyl-alpha-D-muramoyl-L-alanyl-gamma-D-glutamyl-meso-2,6-diaminopimeloyl-D-alanyl-D-alanine + ADP + phosphate + H(+) [RHEA:28374]
Member: phospho-N-acetylmuramoyl-pentapeptide-transferase (EC 2.7.8.13). Genes: mraY (PSAL_004300, A0A418SFP4)
  UDP-N-acetyl-alpha-D-muramoyl-L-alanyl-gamma-D-glutamyl-meso-2,6-diaminopimeloyl-D-alanyl-D-alanine + di-trans,octa-cis-undecaprenyl phosphate = di-trans,octa-cis-undecaprenyl diphospho-N-acetyl-alpha-D-muramoyl-L-alanyl-D-glutamyl-meso-2,6-diaminopimeloyl-D-alanyl-D-alanine + UMP [RHEA:28386]
Member: undecaprenyldiphospho-muramoylpentapeptide beta-N-acetylglucosaminyltransferase (EC 2.4.1.227). Genes: murG (PSAL_004350, A0A418SFC3)
  di-trans,octa-cis-undecaprenyl diphospho-N-acetyl-alpha-D-muramoyl-L-alanyl-D-glutamyl-meso-2,6-diaminopimeloyl-D-alanyl-D-alanine + UDP-N-acetyl-alpha-D-glucosamine = di-trans,octa-cis-undecaprenyl diphospho-[N-acetyl-alpha-D-glucosaminyl-(1->4)]-N-acetyl-alpha-D-muramoyl-L-alanyl-D-glutamyl-meso-2,6-diaminopimeloyl-D-alanyl-D-alanine + UDP + H(+) [RHEA:31227]
Other members. Genes: PSAL_027010 (A0A418SBE7), PSAL_026990 (A0A418SBF6), PSAL_033030 (A0A418SCW8), PSAL_009730 (A0A418SEL0), PSAL_028580 (A0A418SG06), murJ (PSAL_000690, A0A418SGS2), PSAL_001480 (A0A418SIE7), dacC (PSAL_034270, A0A418SK86), ynhG (PSAL_022030, A0A418SL18)
